One subsystem of 1737.6 (emmamglass/ProbioticsAndWomensHealth), a genome-scale metabolic model of Paraclostridium tenue: 7 reactions and 24 genes.
The model file names no subsystems; reactions are grouped by the subsystem or pathway that their identifiers have in BiGG, VMH, KEGG or MetaCyc, so a group may be only a fragment of its pathway.
The model names genes by KEGG entries, such as psor:RSJ16_02515. These are probably homologs, not this organism's own genes.

reaction | equation | compartment | EC | gene rule | PMID
Hydrogen selenide:NADP+ oxidoreductase | Selenite + 3 NADPH + 4 H+ ⇌ 3 H2O + 3 NADP + Selenide | cytosol | 1.8.1.-, 1.8.1.9 | psor:RSJ16_02515 or mvq:MYVA_2637 or psor:RSJ16_12790 or git:C6V83_10585 or psor:RSJ16_14110 or chy:CHY_0560 or baci:B1NLA3E_18345 | -
Selenide,Water Dikinase | Selenide + H2O + ATP ⇌ Selenophosphate + Phosphate + AMP + H+ | cytosol | 2.7.9.3 | psor:RSJ16_03240 | -
Selenocysteine synthase | L-Seryl-tRNA(Sec) + Selenophosphate ⇌ L-Selenocysteinyl-tRNA(Sec) + Phosphate + 2 H+ | cytosol | 2.9.1.1 | psor:RSJ16_03245 | -
methaneselenol:NADP+ oxidoreductase | Methylselenic acid + 2 NADPH + 3 H+ ⇌ Methaneselenol + 2 H2O + 2 NADP | cytosol | 1.8.1.9 | psor:RSJ16_02515 or mvq:MYVA_2637 or psor:RSJ16_12790 or git:C6V83_10585 or psor:RSJ16_14110 or chy:CHY_0560 or baci:B1NLA3E_18345 | -
Selenomethionine methanethiol-lyase (deaminating) | Selenomethionine + H2O ⇌ Methaneselenol + NH3 + 2-Oxobutyrate | cytosol | 4.4.1.1, 4.4.1.11 | cbi:CLJ_B0032 or ppun:PP4_08180 or psor:RSJ16_10460 | -
ATP:selenate adenylyltransferase | Selenate + ATP ⇌ PPi + Adenylylselenate | cytosol | 2.7.7.4 | dvn:HQ394_03370 or kna:B0W47_02390 or azz:DEW08_13305 or age:AA314_06455 or rpx:Rpdx1_0803 or fpla:A4U99_03100 or star:G3545_22785 or sdv:BN159_2446 or siw:GH266_22410 or chw:A2J15_005020 | -
Selenocystathionine L-homocysteine-lyase (deaminating) | Selenocystathionine + H2O ⇌ Selenohomocysteine + NH3 + Pyruvate | cytosol | 4.4.1.8 | psor:RSJ16_10945 or fia:NA23_01565 | -

Genes: psor:RSJ16_03240, psor:RSJ16_02515, mvq:MYVA_2637, psor:RSJ16_12790, git:C6V83_10585, psor:RSJ16_14110, chy:CHY_0560, baci:B1NLA3E_18345, dvn:HQ394_03370, kna:B0W47_02390, azz:DEW08_13305, age:AA314_06455, rpx:Rpdx1_0803, fpla:A4U99_03100, star:G3545_22785, sdv:BN159_2446, siw:GH266_22410, chw:A2J15_005020, psor:RSJ16_10945, fia:NA23_01565, cbi:CLJ_B0032, ppun:PP4_08180, psor:RSJ16_10460, psor:RSJ16_03245

Subsystem: Selenocompound metabolism